Organism: Flagellimonas chongwuensis. Proteins placed by automatic annotation (unreviewed entries).

Sub-pathway: L-tryptophan from chorismate
Step 2 of 5: anthranilate phosphoribosyltransferase (EC 2.4.2.18). Genes: trpD (GUA46_12330, A0A850NP70)
  N-(5-phospho-beta-D-ribosyl)anthranilate + diphosphate = 5-phospho-alpha-D-ribose 1-diphosphate + anthranilate [RHEA:11768]
Step 3 of 5: phosphoribosylanthranilate isomerase (EC 5.3.1.24). Genes: trpF (GUA46_12340, A0A850NH66)
  N-(5-phospho-beta-D-ribosyl)anthranilate = 1-(2-carboxyphenylamino)-1-deoxy-D-ribulose 5-phosphate [RHEA:21540]
Step 4 of 5: indole-3-glycerol-phosphate synthase (EC 4.1.1.48). Genes: trpC (GUA46_12335, A0A850NLF3)
  1-(2-carboxyphenylamino)-1-deoxy-D-ribulose 5-phosphate + H(+) = (1S,2R)-1-C-(indol-3-yl)glycerol 3-phosphate + CO2 + H2O [RHEA:23476]
Step 5 of 5: tryptophan synthase (EC 4.2.1.20). Genes: trpA (GUA46_12350, A0A850NDA3), trpB (GUA46_12345, A0A850NJB3)
  (1S,2R)-1-C-(indol-3-yl)glycerol 3-phosphate + L-serine = D-glyceraldehyde 3-phosphate + L-tryptophan + H2O [RHEA:10532]

Pathway: L-tryptophan biosynthesis (amino-acid biosynthesis) in Flagellimonas chongwuensis.
